Organism: Salvia bowleyana
Source: MapMan bin assignment (PLAZA 5.0)

Genes assigned to this bin (1):
- SalBow7G3345

MapMan bin: Multi-process regulation > Programmed Cell Death (PCD) system > PCD regulatory factor (PDCD5)
Identifier: 27.2.8
Parent bin: Multi-process regulation > Programmed Cell Death (PCD) system
